Bacillus cereus NC7401
======================

Carbohydrate-active enzymes of this genome, by CAZy family (locus or protein name [GenBank protein]).
Taxonomy ID: 334406
Lineage: cellular organisms; Bacteria; Bacillati; Bacillota; Bacilli; Caryophanales; Bacillaceae; Bacillus; Bacillus cereus group; Bacillus cereus
Glycoside Hydrolases (GH) in 30 proteins; GlycosylTransferases (GT) in 42 proteins; Carbohydrate Esterases (CE) in 13 proteins; Auxiliary Activitys (AA) in 3 proteins; Carbohydrate-Binding Modules (CBM) in 13 proteins

GH4 (1): BCN_5124 [BAL20917.1]
GH13 (4): BCN_1133 [BAL16926.1]; BCN_3920 [BAL19713.1]; BCN_0391 [BAL16184.1]; BCN_0609 [BAL16402.1]
GH18 (1): BCN_3555 [BAL19348.1]
GH18+CBM2 (1): BCN_0420 [BAL16213.1]
GH18+CE4+GT2 (1): BCN_3248 (fragment) [BAL19041.1]
GH23 (2): BCN_1649 [BAL17442.1]; BCN_P149 [BAL21357.1]
GH25 (2): BCN_2066 [BAL17859.1]; BCN_2680 [BAL18473.1]
GH32 (1): BCN_0738 [BAL16531.1]
GH73 (1): BCN_1748 [BAL17541.1]
GH78 (1): BCN_2162 [BAL17955.1]
GH95+CBM51 (1): BCN_3009 [BAL18802.1]
GH101 (2): BCN_1926 [BAL17719.1]; BCN_1925 [BAL17718.1]
GH112 (1): BCN_1919 [BAL17712.1]
GH113 (1): BCN_3091 [BAL18884.1]
GH126 (1): BCN_5144 [BAL20937.1]
GH170 (3): BCN_0809 [BAL16602.1]; BCN_0773 [BAL16566.1]; BCN_0779 [BAL16572.1]
GT1 (3): BCN_2656 [BAL18449.1]; BCN_1997 [BAL17790.1]; BCN_2519 (short fragment) [BAL18312.1]
GT2 (8): BCN_5160 [BAL20953.1]; BCN_1189 [BAL16982.1]; BCN_2202 [BAL17995.1]; BCN_1185 [BAL16978.1]; BCN_5357 [BAL21150.1]; BCN_3249 [BAL19042.1]; BCN_5354 [BAL21147.1]; BCN_5190 (fragment) [BAL20983.1]
GT2+GHnc (1): BCN_0384 (fragment) [BAL16177.1]
GT2+GT2 (3): BCN_1859 [BAL17652.1]; BCN_0485 [BAL16278.1]; BCN_0482 [BAL16275.1]
GT4 (7): BCN_4670 [BAL20463.1]; BCN_5197 [BAL20990.1]; BCN_5193 [BAL20986.1]; BCN_1518 [BAL17311.1]; BCN_5348 [BAL21141.1]; BCN_5377 [BAL21170.1]; BCN_5192 (probable fragment) [BAL20985.1]
GT4+GT2 (1): BCN_0275 [BAL16068.1]
GT5 (1): BCN_4783 [BAL20576.1]
GT26 (2): BCN_5347 [BAL21140.1]; BCN_2727 [BAL18520.1]
GT28 (3): BCN_0488 [BAL16281.1]; BCN_3742 [BAL19535.1]; BCN_4165 [BAL19958.1]
GT35 (1): BCN_4782 [BAL20575.1]
GT51 (6): BCN_5302 [BAL21095.1]; BCN_1533 [BAL17326.1]; BCN_2267 [BAL18060.1]; BCN_1046 [BAL16839.1]; BCN_1433 [BAL17226.1]; BCN_0518 [BAL16311.1]
GT119 (4): BCN_3743 [BAL19536.1]; BCN_3848 [BAL19641.1]; BCN_4071 [BAL19864.1]; BCN_1184 [BAL16977.1]
CE4 (9): BCN_2798 [BAL18591.1]; BCN_5119 [BAL20912.1]; BCN_1893 [BAL17686.1]; BCN_1769 [BAL17562.1]; BCN_0150 [BAL15943.1]; BCN_0461 [BAL16254.1]; BCN_3634 [BAL19427.1]; BCN_1881 [BAL17674.1]; BCN_3426 [BAL19219.1]
CE9 (2): BCN_1922 [BAL17715.1]; BCN_3967 [BAL19760.1]
CE14 (1): BCN_1517 [BAL17310.1]
AA10 (1): BCN_2687 [BAL18480.1]
AA10+CBM5 (2): BCN_P027 [BAL21235.1]; BCN_2654 [BAL18447.1]
CBM34+GH13 (1): BCN_3919 [BAL19712.1]
CBM41+CBM48+GH13 (1): BCN_2595 [BAL18388.1]
CBM48+GH13 (1): BCN_4786 [BAL20579.1]
CBM50 (1): BCN_4336 [BAL20129.1]
CBM50+CBM50 (1): BCN_3583 [BAL19376.1]
CBM50+CBM50+GH18 (1): BCN_3417 [BAL19210.1]
CBM68+CBM48+GH13 (1): BCN_4611 [BAL20404.1]